Murein Biosynthesis in Muricauda antarctica CGMCC 1 12174
Subsystem of EMBL GEMs Muricauda antarctica CGMCC 1 12174, a genome-scale metabolic model of Muricauda antarctica CGMCC 1 12174. It holds 10 reactions and 4 genes.
The model file names no subsystems; reactions are grouped by the subsystem or pathway that their identifiers have in BiGG, VMH, KEGG or MetaCyc, so a group may be only a fragment of its pathway.

- N-Acetyl-D-mannosamine + H2O + Phosphoenolpyruvate → N-Acetylneuraminate + Phosphate in the cytosol. N-Acetylneuraminate pyruvate-lyase (EC 2.5.1.56), no gene assigned.
- H2O + Two linked disacharide pentapeptide and tripeptide murein units (uncrosslinked, middle of chain) → D-Alanine + Two linked disacharide tetrapeptide and tripeptide murein units (uncrosslinked, middle of chain) in the periplasm. Murein D,D-carboxypeptidase (murein5p3p) (periplasm) (EC 3.4.16.4), no gene assigned.
- 2 Undecaprenyl-diphospho-N-acetylmuramoyl-(N-acetylglucosamine)-L-ala-D-glu-meso-2,6-diaminopimeloyl-D-ala-D-ala [cytosol] → 2 H+ [cytosol] + 2 Undecaprenyl diphosphate [cytosol] + Two linked disacharide pentapeptide murein units (uncrosslinked, middle of chain) [periplasm]. Murein polymerizing transglycosylase, encoded by WP_072875598.1 or WP_072876667.1 or WP_072878529.1.
- Two linked disacharide pentapeptide murein units (uncrosslinked, middle of chain) → D-Alanine + Two disacharide linked murein units, pentapeptide crosslinked tetrapeptide (A2pm->D-ala) (middle of chain) in the periplasm. Murein crosslinking transpeptidase 1A:(A2pm->D-ala) (periplasm), encoded by WP_072875709.1.
- H2O + Two disacharide linked murein units, pentapeptide crosslinked tetrapeptide (A2pm->D-ala) (middle of chain) → D-Alanine + Two disacharide linked murein units, tetrapeptide corsslinked tetrapeptide (A2pm->D-ala) (middle of chain) in the periplasm. Murein D,D-carboxypeptidase (murein5px4p) (periplasm) (EC 3.4.16.4), no gene assigned.
- Two linked disacharide pentapeptide murein units (uncrosslinked, middle of chain) → D-Alanyl-D-alanine + Two disacharide linked murein units, pentapeptide corsslinked tripeptide (A2pm->A2pm) (middle of chain) in the periplasm. Murein crosslinking transpeptidase 1B:(A2pm->A2pm) (periplasm), encoded by WP_072875709.1.
- H2O + Two disacharide linked murein units, pentapeptide corsslinked tripeptide (A2pm->A2pm) (middle of chain) → D-Alanyl-D-alanine + Two disacharide linked murein units, tripeptide crosslinked tripeptide (A2pm->A2pm) (middle of chain) in the periplasm. Murein L,D-carboxypeptidase (murein5px3p) (periplasm) (EC 3.4.17.13), no gene assigned.
- Undecaprenyl-diphospho-N-acetylmuramoyl-(N-acetylglucosamine)-L-ala-D-glu-meso-2,6-diaminopimeloyl-D-ala-D-ala [cytosol] + Two linked disacharide pentapeptide murein units (uncrosslinked, middle of chain) [periplasm] → H+ [cytosol] + Undecaprenyl diphosphate [cytosol] + Three linked disacharide pentapeptide murein units (uncrosslinked, middle of chain) [periplasm]. Murein polymerizing transglycosylase 2 (three linked units), encoded by WP_072875598.1.
- Three linked disacharide pentapeptide murein units (uncrosslinked, middle of chain) → 2 D-Alanine + Three disacharide linked murein units (pentapeptide crosslinked tetrapeptide (A2pm->D-ala) tetrapeptide corsslinked tetrapeptide (A2pm->D-ala)) (middle of chain) in the periplasm. Murein crosslinking transpeptidase 1A:(A2pm->D-ala) (periplasm), encoded by WP_072875709.1.
- H2O + Three disacharide linked murein units (pentapeptide crosslinked tetrapeptide (A2pm->D-ala) tetrapeptide corsslinked tetrapeptide (A2pm->D-ala)) (middle of chain) → D-Alanine + Three disacharide linked murein units (tetrapeptide crosslinked tetrapeptide (A2pm->D-ala) & tetrapeptide corsslinked tetrapeptide (A2pm->D-ala)) (middle of chain) in the periplasm. Murein D,D-carboxypeptidase (murein5px4px4p) (periplasm) (EC 3.4.16.4), no gene assigned.